# RNA processing > organelle machinery > RNA modification > C-to-U RNA editing > PPR-type RNA editing factor activities > RNA editing factor (DYW7)

Organism: Sorghum bicolor
Source: MapMan bin assignment (PLAZA 5.0)

Genes assigned to this bin (1):
- LOC8066088 (pentatricopeptide repeat-containing protein At1g19720)

Identifier: 16.11.3.3.4.32
Parent bin: RNA processing > organelle machinery > RNA modification > C-to-U RNA editing > PPR-type RNA editing factor activities
